IMP biosynthesis via de novo pathway in Botryobasidium botryosum FD-172 SS1

Class: Purine metabolism. Proteins placed by automatic annotation (unreviewed entries).

Sub-pathway: 5-amino-1-(5-phospho-D-ribosyl)imidazole from N(2)-formyl-N(1)-(5-phospho-D-ribosyl)glycinamide
Step 1 of 2: phosphoribosylformylglycinamidine synthase (EC 6.3.5.3). Genes: BOTBODRAFT_123561 (A0A067ND51)
  N(2)-formyl-N(1)-(5-phospho-beta-D-ribosyl)glycinamide + L-glutamine + ATP + H2O = 2-formamido-N(1)-(5-O-phospho-beta-D-ribosyl)acetamidine + L-glutamate + ADP + phosphate + H(+) [RHEA:17129]
Step 2 of 2: phosphoribosylformylglycinamidine cyclo-ligase (EC 6.3.3.1); phosphoribosylamine--glycine ligase (EC 6.3.4.13). Genes: BOTBODRAFT_647072 (A0A067N251)
  2-formamido-N(1)-(5-O-phospho-beta-D-ribosyl)acetamidine + ATP = 5-amino-1-(5-phospho-beta-D-ribosyl)imidazole + ADP + phosphate + H(+) [RHEA:23032]
  5-phospho-beta-D-ribosylamine + glycine + ATP = N(1)-(5-phospho-beta-D-ribosyl)glycinamide + ADP + phosphate + H(+) [RHEA:17453]

Sub-pathway: 5-amino-1-(5-phospho-D-ribosyl)imidazole-4-carboxylate from 5-amino-1-(5-phospho-D-ribosyl)imidazole (carboxylase route)
Step 1 of 1: phosphoribosylaminoimidazole carboxylase (EC 4.1.1.21). Genes: BOTBODRAFT_59803 (A0A067LX49)
  5-amino-1-(5-phospho-D-ribosyl)imidazole-4-carboxylate + H(+) = 5-amino-1-(5-phospho-beta-D-ribosyl)imidazole + CO2 [RHEA:10792]

Sub-pathway: 5-amino-1-(5-phospho-D-ribosyl)imidazole-4-carboxamide from 5-amino-1-(5-phospho-D-ribosyl)imidazole-4-carboxylate
Step 2 of 2: adenylosuccinate lyase (EC 4.3.2.2). Genes: BOTBODRAFT_30497 (A0A067MYZ0)
  N(6)-(1,2-dicarboxyethyl)-AMP = fumarate + AMP [RHEA:16853]
  (2S)-2-[5-amino-1-(5-phospho-beta-D-ribosyl)imidazole-4-carboxamido]succinate = 5-amino-1-(5-phospho-beta-D-ribosyl)imidazole-4-carboxamide + fumarate [RHEA:23920]

Sub-pathway: IMP from 5-formamido-1-(5-phospho-D-ribosyl)imidazole-4-carboxamide
Step 1 of 1: IMP cyclohydrolase (EC 3.5.4.10); phosphoribosylaminoimidazolecarboxamide formyltransferase (EC 2.1.2.3). Genes: BOTBODRAFT_63235 (A0A067N5P7)
  IMP + H2O = 5-formamido-1-(5-phospho-D-ribosyl)imidazole-4-carboxamide [RHEA:18445]
  (6R)-10-formyltetrahydrofolate + 5-amino-1-(5-phospho-beta-D-ribosyl)imidazole-4-carboxamide = 5-formamido-1-(5-phospho-D-ribosyl)imidazole-4-carboxamide + (6S)-5,6,7,8-tetrahydrofolate [RHEA:22192]

Sub-pathway: N(1)-(5-phospho-D-ribosyl)glycinamide from 5-phospho-alpha-D-ribose 1-diphosphate
Step 1 of 2: amidophosphoribosyltransferase (EC 2.4.2.14). Genes: BOTBODRAFT_149384 (A0A067LXJ3)
  5-phospho-beta-D-ribosylamine + L-glutamate + diphosphate = 5-phospho-alpha-D-ribose 1-diphosphate + L-glutamine + H2O [RHEA:14905]

Not placed at a step:
Other members. Genes: BOTBODRAFT_366897 (A0A067MPC8)
